Pathway: Toll-like receptor signaling pathway - Penicillium oxalicum
KEGG pathway pou04620
Organism: Penicillium oxalicum (Eukaryotes > Fungi > Ascomycetes > Eurotiomycetes)
The steps and any description are KEGG's general ones. This genome's genes are matched to them by orthology.
Only part of this genome's gene assignments is listed here.
Class: Organismal Systems > Immune system

[Genes]
- POX_a01776: Mitogen-activated protein kinase [K04371; EC 2.7.11.24]
- POX_g09037: Ras-related C3 botulinum toxin substrate 1 [K04392]
- POX_b02344: Mitogen-activated protein kinase HOG1 [K04441; EC 2.7.11.24]
- POX_c03596: Mitogen-activated protein kinase hog1 [K04441; EC 2.7.11.24]
- POX_e06532: Mitogen-activated protein kinase HOG1 [K04441; EC 2.7.11.24]
